D-alanine biosynthesis in Cronobacter turicensis z3032

Class: Amino-acid biosynthesis. Proteins placed by automatic annotation (unreviewed entries).

Sub-pathway: D-alanine from L-alanine
Step 1 of 1: alanine racemase (EC 5.1.1.1). Genes: dadX (Ctu_24600, C9XUC4), alr (Ctu_37620, C9Y1F1)
  L-alanine = D-alanine [RHEA:20249]
